Organism: Mus musculus (translated from human by orthology)
Evidence: text mining, prediction, high-throughput screens or automatic expansion of pathway diagrams; not curated as such by hand

Text-mined or predicted regulation:
1. Transcription factors without a cited paper, each regulates transcription of [this gene product]: Cebpa, Fos, Foxa1, Gata2, Gata3, Hnf4a, Stat1 [PAZAR, DoRothEA confidence D]; Egr1 [JASPAR, PAZAR, DoRothEA confidence C]

Target: Irgc
Identifier: A0A0U1RQ16